Pathway: Lysine degradation - Corynebacterium ihumii
KEGG pathway cihu00310
Organism: Corynebacterium ihumii (Prokaryotes > Bacteria > Actinomycetota > Corynebacterium)
The steps and any description are KEGG's general ones. This genome's genes are matched to them by orthology.
Class: Metabolism > Amino acid metabolism

[Reactions]
  5-Oxopentanoate <=> Glutarate. 5-Oxopentanoate + NAD+ + H2O <=> Glutarate + NADH + H+ (R02401, EC 1.2.1.20). Catalysed by succinate-semialdehyde dehydrogenase / glutarate-semialdehyde dehydrogenase: gabD1 (CIHUM_06815), gabD2 (CIHUM_07845).
  Enzyme N6-(dihydrolipoyl)lysine => Enzyme N6-(lipoyl)lysine. Enzyme N6-(dihydrolipoyl)lysine + NAD+ <=> Enzyme N6-(lipoyl)lysine + NADH + H+ (R07618, EC 1.8.1.4). Catalysed by dihydrolipoyl dehydrogenase: lpd (CIHUM_01230).
